EMBL GEMs Mesotoga prima MesG1 Ag 4 2: Starch metabolism
Organism: Mesotoga prima MesG1 Ag 4 2
3 reactions and 2 genes.
The model file names no subsystems; reactions are grouped by the subsystem or pathway that their identifiers have in BiGG, VMH, KEGG or MetaCyc, so a group may be only a fragment of its pathway.

reaction | equation | compartment | EC | gene rule | PMID
Starch hydrolysis by alpha-1,4-amylase and alpha-1,6 pullulanase | 499 H2O + Starch n=1200 repeat units (300 repeat units amylose, 900 repeat units amylopectin, corresponds to potatoe starch) => 100 D-Glucose + 100 Maltose + 300 Maltotriose | extracellular space | - | WP_014731757.1 and WP_041928398.1 | -
Amylose hydrolysis by alpha-1,4-amylase | 199 H2O + Amylose (n=300 repeat units, alpha-1,4-glc) => 100 D-Glucose + 100 Maltose | extracellular space | - | WP_014731757.1 | -
Pullulane hydrolysis by alpha-1,6 pullulanase and ? | 399 H2O + Pullulan (n=1200 repeat units, alpha-1,4 and alph-1,6 bounds) => 400 Maltotriose | extracellular space | - | WP_041928398.1 | -